Glycogen biosynthesis in Koleobacter methoxysyntrophicus

Class: Glycan biosynthesis. Proteins placed by automatic annotation (unreviewed entries).

Member: starch synthase (EC 2.4.1.21). Genes: glgA (H0A61_02757, A0A8A0RR35)
  [(1->4)-alpha-D-glucosyl](n) + ADP-alpha-D-glucose = [(1->4)-alpha-D-glucosyl](n+1) + ADP + H(+) [RHEA:18189]
